XMP biosynthesis via de novo pathway in Flavobacterium bizetiae

Class: Purine metabolism. Proteins placed by automatic annotation (unreviewed entries).

Sub-pathway: XMP from IMP
Step 1 of 1: IMP dehydrogenase (EC 1.1.1.205). Genes: guaB (FLA105534_00241, A0A6J4G6S5)
  IMP + NAD(+) + H2O = XMP + NADH + H(+) [RHEA:11708]
